glycine betaine biosynthesis III (plants)

Organism: Eucalyptus grandis
Source: EgrandisCyc enzyme list, placed on PMN pathways by enzyme name (computationally predicted pathway/genome database)

Identifier: PWY1F-353
Synonyms: glycine betaine biosynthesis
Pathway class: Betaine Biosynthesis
Linked pathways: choline -> choline biosynthesis I
Evidence in the reference record: computational

Summary (from the reference record of this pathway):
General background Glycine betaine (N,N,N-trimethylglycine) is a very efficient osmolyte found in a wide range of bacteria and plants, where it is accumulated at high cytoplasmic concentrations in response to osmotic stress, to act as an osmoprotectant. In addition to its osmoprotectant activity, glycine betaine is also a potent protectant against mutagenic compounds [PMID 12730887, 15802867] and radiation-induced damage [PMID 12841603]. Glycine betaine can either be taken up directly from the environment, or synthesized. A common biosynthesis pathway for glycine betaine is from choline, utilizing a two-step pathway with betaine aldehyde as intermediate. This pathway is conserved in bacteria and plants, but shows divergence in the enzymes involved. Gram-negative bacteria, Gram-positive bacteria and higher plants all use a betaine aldehyde dehydrogenase (EC 1.2.1.8) to catalyze the conversion of betaine aldehyde to glycine betaine. The choline-to-betaine aldehyde reaction, however, is divergent: Gram-negative bacteria such as E. coli, Pseudomonas aeruginosa, and Synorhizobium meliloti utilize a choline dehydrogenase (EC 1.1.99.1) (see glycine betaine biosynthesis I (Gram-negative bacteria)), Gram-positive bacteria, such as Bacillus subtilis, use an alcohol dehydrogenase (EC 1.1.1.1) (see glycine betaine biosynthesis II (Gram-positive bacteria)), while high plants use a choline monooxygenase (EC 1.14.15.7) (this pathway). Certain Gram-positive bacteria, such as Arthrobacter pascens and Arthrobacter globiformis, as well as the fungus Cylindrocarpon didymun, use yet another enzyme to catalyze this conversion: they use a soluble choline oxidase that catalyzes both steps (see choline degradation II). There exists at least one more variation for the synthesis of glycine betaine, which is found in several halotolerant bacteria. The pathway was found in Halorhodospira halochloris (previously known as Ectothiorhodospira halochloris) and several other organisms, which synthesize glycine betaine from glycine through a series of methylation reactions [PMID 10896953] (see glycine betaine biosynthesis IV (from glycine)). However, since methylation reactions are among the most energy-consuming processes in nature (the regeneration of one active methyl group of S-adenosylmethionine costs the cell 12 ATP equivalents), it is not surprising that this pathway is less common. About this pathway Glycine betain biosynthesis in plants differs from that in bacteria and animal. Plants convert choline to betaine aldehyde by the activity of choline monooxygenase, a Rieske type iron-sulfur-containing enzyme, whereas bacteria and animals catalyze this reaction utilizing either choline dehydrogenase or choline oxidase. The two enzymes of this pathway have been characterized in plants including spinach and sugar beet. Arabidopsis is generally considered a non-glycine betaine accumulating plant [PMID 12192001], yet data suggests the endogenous glycine betaine level can be induced by cold acclimation and water stress [PMID 11378169].

Reaction steps:
1. choline + dioxygen + 2 reduced ferredoxin [iron-sulfur] cluster + 2 H+ => betaine aldehyde hydrate + H2O + 2 oxidized ferredoxin [iron-sulfur] cluster (EC 1.14.15.7; RXN1F-357)
   enzyme: choline monooxygenase, encoded by Eucgr.C00087
2. betaine aldehyde hydrate <=> betaine aldehyde + H2O (RXN-6268; spontaneous)
3. betaine aldehyde + NAD+ + H2O => 2 H+ + glycine betaine + NADH (EC 1.2.1.8; BADH-RXN)
   enzyme: betaine aldehyde dehydrogenase, encoded by Eucgr.L01365, Eucgr.L01177, Eucgr.B00336, Eucgr.B00329, Eucgr.B00335, Eucgr.B00327

Genes (7): Eucgr.C00087, Eucgr.L01365, Eucgr.L01177, Eucgr.B00336, Eucgr.B00329, Eucgr.B00335, Eucgr.B00327
